Organism: Thermomonas haemolytica. Proteins placed by automatic annotation (unreviewed entries).

Sub-pathway: D-ribose 5-phosphate from D-ribulose 5-phosphate (non-oxidative stage)
Step 1 of 1: ribose-5-phosphate isomerase (EC 5.3.1.6). Genes: rpiA (EDC34_10871, A0A4V2V1N1)
  aldehydo-D-ribose 5-phosphate = D-ribulose 5-phosphate [RHEA:14657]

Sub-pathway: D-glyceraldehyde 3-phosphate and beta-D-fructose 6-phosphate from D-ribose 5-phosphate and D-xylulose 5-phosphate (non-oxidative stage)
Step 2 of 3: transaldolase (EC 2.2.1.2). Genes: tal (EDC34_10995, A0A4R3MZ17)
  D-sedoheptulose 7-phosphate + D-glyceraldehyde 3-phosphate = D-erythrose 4-phosphate + beta-D-fructose 6-phosphate [RHEA:17053]

Sub-pathway: D-ribulose 5-phosphate from D-glucose 6-phosphate (oxidative stage)
Step 1 of 3: glucose-6-phosphate dehydrogenase (NADP(+)) (EC 1.1.1.49); glucose-6-phosphate dehydrogenase [NAD(P)(+)] (EC 1.1.1.363). Genes: zwf (EDC34_101202, A0A4R3NBU3)
  D-glucose 6-phosphate + NADP(+) = 6-phospho-D-glucono-1,5-lactone + NADPH + H(+) [RHEA:15841]
Step 2 of 3: 6-phosphogluconolactonase (EC 3.1.1.31). Genes: pgl (EDC34_101203, A0A4R3NB12)
  6-phospho-D-glucono-1,5-lactone + H2O = 6-phospho-D-gluconate + H(+) [RHEA:12556]

Pathway: pentose phosphate pathway (carbohydrate degradation) in Thermomonas haemolytica.
